Pathway: Biosynthesis of various plant secondary metabolites - Aeromonas encheleia
KEGG pathway ael00999
Organism: Aeromonas encheleia (Prokaryotes > Bacteria > other Gammaproteobacteria > Aeromonas)
Derived from the reference map by orthology, which does not show that the pathway is active here.
Class: Metabolism > Biosynthesis of other secondary metabolites

## Reactions
L-Methionine => S-Adenosyl-L-methionine. Orthophosphate + Diphosphate + S-Adenosyl-L-methionine <=> ATP + L-Methionine + H2O (R00177, EC 2.5.1.6). Catalysed by S-adenosylmethionine synthetase: metK (NCTC12917_01189).
cis-beta-D-Glucosyl-2-hydroxycinnamate => cis-2-Hydroxycinnamate. cis-beta-D-Glucosyl-2-hydroxycinnamate + H2O <=> cis-2-Hydroxycinnamate + D-Glucose (R04998, EC 3.2.1.21). Catalysed by beta-glucosidase: bglB_1 (NCTC12917_01588), bglX (NCTC12917_01965), bglB_2 (NCTC12917_02522).
3-Dehydroshikimate => 3,5-Dehydroshikimate. 3-Dehydroshikimate + NADP+ <=> 3,5-Dehydroshikimate + NADPH + H+ (R12885, EC 1.1.1.25). Catalysed by shikimate dehydrogenase: aroE (NCTC12917_04067).
